MapMan bin: Protein biosynthesis > translation initiation > Pre-Initiation Complex (PIC) module > eIF2 Met-tRNA binding factor activity > eIF2-alpha kinase regulator (GCN20)
Species: Oryza sativa ssp. japonica
Database: MapMan bin assignment (PLAZA 5.0)
Identifier: 17.4.1.2.7
Parent bin: Protein biosynthesis > translation initiation > Pre-Initiation Complex (PIC) module > eIF2 Met-tRNA binding factor activity

Genes assigned to this bin (1):
- LOC9266599 (ABC transporter F family member 3)
